Organism: Vaccinium macrocarpon
Source: MapMan bin assignment (PLAZA 5.0)

Genes assigned to this bin (1):
- vmacro07416

MapMan bin: Cell cycle organisation > DNA replication > elongation > single-stranded-DNA binding RPA complex > component RPA3
Identifier: 13.2.3.5.3
Parent bin: Cell cycle organisation > DNA replication > elongation > single-stranded-DNA binding RPA complex
